L-tryptophan biosynthesis in Melghirimyces algeriensis

Class: Amino-acid biosynthesis. Proteins placed by automatic annotation (unreviewed entries).

Sub-pathway: L-tryptophan from chorismate
Step 1 of 5: anthranilate synthase (EC 4.1.3.27). Genes: trpE (SAMN06264849_101576, A0A521B6I7)
  chorismate + L-glutamine = anthranilate + pyruvate + L-glutamate + H(+) [RHEA:21732]
Step 2 of 5: anthranilate phosphoribosyltransferase (EC 2.4.2.18). Genes: trpD (SAMN06264849_101577, A0A521B6F5)
  N-(5-phospho-beta-D-ribosyl)anthranilate + diphosphate = 5-phospho-alpha-D-ribose 1-diphosphate + anthranilate [RHEA:11768]
Step 3 of 5: phosphoribosylanthranilate isomerase (EC 5.3.1.24). Genes: trpF (SAMN06264849_101579, A0A521B7P7)
  N-(5-phospho-beta-D-ribosyl)anthranilate = 1-(2-carboxyphenylamino)-1-deoxy-D-ribulose 5-phosphate [RHEA:21540]
Step 4 of 5: indole-3-glycerol-phosphate synthase (EC 4.1.1.48). Genes: trpC (SAMN06264849_101578, A0A521B6J0)
  1-(2-carboxyphenylamino)-1-deoxy-D-ribulose 5-phosphate + H(+) = (1S,2R)-1-C-(indol-3-yl)glycerol 3-phosphate + CO2 + H2O [RHEA:23476]
Step 5 of 5: tryptophan synthase (EC 4.2.1.20). Genes: trpA (SAMN06264849_101581, A0A521B6R6), trpB (SAMN06264849_101580, A0A521B7Q8)
  (1S,2R)-1-C-(indol-3-yl)glycerol 3-phosphate + L-serine = D-glyceraldehyde 3-phosphate + L-tryptophan + H2O [RHEA:10532]
